1-deoxy-D-xylulose 5-phosphate biosynthesis in Geosporobacter subterraneus DSM 17957

Class: Metabolic intermediate biosynthesis. Proteins placed by automatic annotation (unreviewed entries).

Sub-pathway: 1-deoxy-D-xylulose 5-phosphate from D-glyceraldehyde 3-phosphate and pyruvate
Step 1 of 1: 1-deoxy-D-xylulose-5-phosphate synthase (EC 2.2.1.7). Genes: dxs (SAMN02745975_00154, A0A1M6C437), dxs (SAMN02745975_03137, A0A1M6MYV6)
  D-glyceraldehyde 3-phosphate + pyruvate + H(+) = 1-deoxy-D-xylulose 5-phosphate + CO2 [RHEA:12605]
